# Solyc03g114720.2 targets

Organism: Solanum lycopersicum
Source: PlantRegMap
Method: promoter motif matches that lie in conserved elements or pass the FunTFBS conservation filter

Targets with a functional binding site (FunTFBS) (113):
ACS3, CHS1, CKX4, CO3, FKBP12, GPAT, NCED2, Rab1A, rbcS1, Solyc00g098560.2, Solyc01g014850.2, Solyc01g014860.2, Solyc01g067280.2, Solyc01g073950.2, Solyc01g099840.2, Solyc01g100530.2, Solyc01g104850.2, Solyc01g106040.2, Solyc02g068030.1, Solyc02g071160.2, Solyc02g071870.2, Solyc02g077590.1, Solyc02g077980.1, Solyc02g085020.2, Solyc02g089320.2,
Solyc02g093770.2, Solyc02g093780.1, Solyc03g005050.2, Solyc03g007550.2, Solyc03g007790.2, Solyc03g007810.2, Solyc03g025290.2, Solyc03g032130.2, Solyc03g034220.2, Solyc03g044470.2, Solyc03g111640.2, Solyc03g113550.2, Solyc03g113630.2, Solyc03g114320.2, Solyc03g116290.1, Solyc03g116390.2, Solyc03g116400.2, Solyc03g117120.2, Solyc03g117570.2, Solyc03g117580.2, Solyc03g120170.1, Solyc03g122030.1, Solyc04g008230.2, Solyc04g010070.2, Solyc04g049590.1,
Solyc04g054890.2, Solyc04g071660.2, Solyc04g074320.1, Solyc04g076680.2, Solyc04g080810.2, Solyc04g081420.2, Solyc04g081480.1, Solyc04g081980.2, Solyc04g082590.2, Solyc05g006320.2, Solyc05g009150.2, Solyc05g013330.2, Solyc05g016410.2, Solyc05g044440.1, Solyc05g052470.2, Solyc06g036070.2, Solyc06g048950.2, Solyc06g060520.1, Solyc06g064570.2, Solyc06g073090.2, Solyc06g074170.2, Solyc06g075650.2, Solyc06g076790.1, Solyc07g005620.2, Solyc07g006630.2,
Solyc07g040720.2, Solyc07g041210.2, Solyc07g041980.2, Solyc07g047960.2, Solyc07g064080.2, Solyc07g064870.2, Solyc07g066350.1, Solyc08g006600.2, Solyc08g007200.2, Solyc08g007910.2, Solyc08g061890.2, Solyc08g076730.2, Solyc08g080050.2, Solyc09g007630.2, Solyc09g007830.2, Solyc09g007990.2, Solyc09g008770.2, Solyc09g009760.1, Solyc09g011470.2, Solyc09g031750.2, Solyc09g091120.2, Solyc09g092130.2, Solyc10g009120.1, Solyc10g024300.1, Solyc10g045690.1,
Solyc10g078750.1, Solyc10g083370.1, Solyc10g086190.1, Solyc11g006710.1, Solyc11g010170.1, Solyc11g011970.1, Solyc11g012880.1, Solyc11g065620.1, Solyc12g006120.1, Solyc12g007200.1, Solyc12g008780.1, Solyc12g062250.1, Solyc12g088350.1

Targets with a motif in a conserved element (133):
Cry3, CYP707A2, eIF-5A3, GAPC2, GH3.2, GID1ac, MKK4, PAL2, PP2C-1, PSBR, SAM1, Solyc00g093000.1, Solyc00g110870.2, Solyc01g007700.2, Solyc01g007720.2, Solyc01g017500.1, Solyc01g058380.1, Solyc01g065600.1, Solyc01g066640.2, Solyc01g068060.2, Solyc01g073770.2, Solyc01g080000.1, Solyc01g086920.2, Solyc01g095200.2, Solyc01g095240.2,
Solyc01g095980.2, Solyc01g098220.1, Solyc01g100840.2, Solyc01g100980.2, Solyc01g102390.2, Solyc01g104230.2, Solyc01g105750.1, Solyc01g105760.1, Solyc01g109170.2, Solyc01g109700.2, Solyc01g110380.2, Solyc01g110390.2, Solyc02g021350.2, Solyc02g036480.1, Solyc02g079360.1, Solyc02g081340.2, Solyc02g081390.2, Solyc02g082440.1, Solyc02g084300.1, Solyc02g084510.2, Solyc02g084680.2, Solyc02g085190.1, Solyc02g087920.2, Solyc02g088000.2, Solyc02g088940.2,
Solyc02g089250.2, Solyc02g089760.2, Solyc02g091820.1, Solyc03g005380.2, Solyc03g007090.1, Solyc03g025340.1, Solyc03g025970.2, Solyc03g078060.2, Solyc03g115160.2, Solyc03g117680.2, Solyc03g118620.2, Solyc03g119520.2, Solyc03g121270.2, Solyc03g121460.1, Solyc03g123650.1, Solyc04g005380.2, Solyc04g007510.2, Solyc04g040010.2, Solyc04g073970.2, Solyc04g079690.2, Solyc05g005150.1, Solyc05g007960.2, Solyc05g015390.2, Solyc05g024260.2, Solyc05g052880.2,
Solyc05g053160.2, Solyc06g034040.1, Solyc06g050760.1, Solyc06g054110.1, Solyc06g060140.2, Solyc06g066000.1, Solyc06g067910.2, Solyc06g069440.2, Solyc06g072700.2, Solyc06g072960.1, Solyc06g074820.2, Solyc06g075410.2, Solyc06g075640.1, Solyc06g075970.2, Solyc07g005020.2, Solyc07g038160.2, Solyc07g052360.1, Solyc07g053450.2, Solyc08g007090.1, Solyc08g007770.2, Solyc08g007820.1, Solyc08g065360.2, Solyc08g066160.2, Solyc08g067480.2, Solyc08g075930.2,
Solyc08g076010.2, Solyc08g077420.2, Solyc08g077490.1, Solyc09g005980.2, Solyc09g007460.2, Solyc09g056290.1, Solyc09g091240.2, Solyc10g007400.2, Solyc10g007990.2, Solyc10g019220.1, Solyc10g077130.1, Solyc10g081900.1, Solyc10g083260.1, Solyc10g085310.1, Solyc10g086650.1, Solyc11g006200.1, Solyc11g010150.1, Solyc11g011360.1, Solyc11g017470.1, Solyc11g030830.1, Solyc11g039380.1, Solyc11g044630.1, Solyc11g044650.1, Solyc11g050960.1, Solyc11g063610.1,
Solyc12g006700.1, Solyc12g021140.1, Solyc12g038200.1, Solyc12g088680.1, Solyc12g089310.1, Solyc12g098920.1, Solyc12g099400.1, TCP17
